Pathway: Nucleotide excision repair - Pantoea anthophila
KEGG pathway pano03420
Organism: Pantoea anthophila (Prokaryotes > Bacteria > Enterobacteria > Pantoea)
Genes are placed on KEGG's reference pathway by orthology. The organism may not use every step.
Only part of this genome's gene assignments is listed here.
Class: Genetic Information Processing > Replication and repair

## Genes
  ligB (OJ965_03050): NAD-dependent DNA ligase LigB [K01972; EC 6.5.1.2]
  ligA (OJ965_07765): NAD-dependent DNA ligase LigA [K01972; EC 6.5.1.2]
  polA (OJ965_02955): DNA polymerase I [K02335; EC 2.7.7.7]
  OJ965_13140: ATP-dependent helicase [K03657; EC 5.6.2.4]
  uvrD (OJ965_20070): DNA helicase II [K03657; EC 5.6.2.4]
  uvrB (OJ965_15380): excinuclease ABC subunit B [K03702]
  uvrC (OJ965_14295): excinuclease ABC subunit C [K03703]
  mfd (OJ965_13795): transcription-repair coupling factor [K03723; EC 5.6.2.4]
